Purine metabolism - Pseudomonas parafulva
KEGG pathway ppv00230
Organism: Pseudomonas parafulva (Prokaryotes > Bacteria > other Gammaproteobacteria > Pseudomonas)
Projected from a reference pathway through KEGG orthologs, so not all of it need apply to this organism.
Class: Metabolism > Nucleotide metabolism

De novo purine biosynthesis, PRPP + glutamine => IMP (module M00048, complete in this genome):
1) 5-Phospho-alpha-D-ribose 1-diphosphate + L-Glutamine => 5-Phosphoribosylamine. 5-Phosphoribosylamine + Diphosphate + L-Glutamate <=> L-Glutamine + 5-Phospho-alpha-D-ribose 1-diphosphate + H2O (R01072, EC 2.4.2.14). Catalysed by amidophosphoribosyltransferase: NJ69_03945.
2) 5-Phosphoribosylamine => 5'-Phosphoribosylglycinamide. ATP + 5-Phosphoribosylamine + Glycine <=> ADP + Orthophosphate + 5'-Phosphoribosylglycinamide (R04144, EC 6.3.4.13). Catalysed by phosphoribosylamine---glycine ligase: NJ69_21795.
3) 5'-Phosphoribosylglycinamide => 5'-Phosphoribosyl-N-formylglycinamide. 10-Formyltetrahydrofolate + 5'-Phosphoribosylglycinamide <=> Tetrahydrofolate + 5'-Phosphoribosyl-N-formylglycinamide (R04325, EC 2.1.2.2). Catalysed by phosphoribosylglycinamide formyltransferase 1: NJ69_02820. Alternatively: Formate + ATP + 5'-Phosphoribosylglycinamide <=> ADP + Orthophosphate + 5'-Phosphoribosyl-N-formylglycinamide (R06974, EC 6.3.1.21). Catalysed by phosphoribosylglycinamide formyltransferase 2: purT (NJ69_01785).
4) 5'-Phosphoribosyl-N-formylglycinamide => 2-(Formamido)-N1-(5'-phosphoribosyl)acetamidine. ATP + 5'-Phosphoribosyl-N-formylglycinamide + L-Glutamine + H2O <=> ADP + Orthophosphate + 2-(Formamido)-N1-(5'-phosphoribosyl)acetamidine + L-Glutamate (R04463, EC 6.3.5.3). Catalysed by phosphoribosylformylglycinamidine synthase: NJ69_13395.
5) 2-(Formamido)-N1-(5'-phosphoribosyl)acetamidine => Aminoimidazole ribotide. ATP + 2-(Formamido)-N1-(5'-phosphoribosyl)acetamidine <=> ADP + Orthophosphate + Aminoimidazole ribotide (R04208, EC 6.3.3.1). Catalysed by phosphoribosylformylglycinamidine cyclo-ligase: NJ69_02825.
6) Aminoimidazole ribotide => 5-Carboxyamino-1-(5-phospho-D-ribosyl)imidazole. ATP + Aminoimidazole ribotide + HCO3- <=> ADP + Orthophosphate + 5-Carboxyamino-1-(5-phospho-D-ribosyl)imidazole (R07404, EC 6.3.4.18). Catalysed by 5-(carboxyamino)imidazole ribonucleotide synthase: NJ69_19420.
7) 5-Carboxyamino-1-(5-phospho-D-ribosyl)imidazole <=> 1-(5-Phospho-D-ribosyl)-5-amino-4-imidazolecarboxylate (R07405, EC 5.4.99.18). Catalysed by 5-(carboxyamino)imidazole ribonucleotide mutase: NJ69_19415.
8) 1-(5-Phospho-D-ribosyl)-5-amino-4-imidazolecarboxylate <=> 1-(5'-Phosphoribosyl)-5-amino-4-(N-succinocarboxamide)-imidazole. ATP + 1-(5-Phospho-D-ribosyl)-5-amino-4-imidazolecarboxylate + L-Aspartate <=> ADP + Orthophosphate + 1-(5'-Phosphoribosyl)-5-amino-4-(N-succinocarboxamide)-imidazole (R04591, EC 6.3.2.6). Catalysed by phosphoribosylaminoimidazole-succinocarboxamide synthase: NJ69_12295.
9) 1-(5'-Phosphoribosyl)-5-amino-4-(N-succinocarboxamide)-imidazole <=> 1-(5'-Phosphoribosyl)-5-amino-4-imidazolecarboxamide. 1-(5'-Phosphoribosyl)-5-amino-4-(N-succinocarboxamide)-imidazole <=> Fumarate + 1-(5'-Phosphoribosyl)-5-amino-4-imidazolecarboxamide (R04559, EC 4.3.2.2). Catalysed by adenylosuccinate lyase: NJ69_09535.
10) 1-(5'-Phosphoribosyl)-5-amino-4-imidazolecarboxamide => 1-(5'-Phosphoribosyl)-5-formamido-4-imidazolecarboxamide. 10-Formyltetrahydrofolate + 1-(5'-Phosphoribosyl)-5-amino-4-imidazolecarboxamide <=> Tetrahydrofolate + 1-(5'-Phosphoribosyl)-5-formamido-4-imidazolecarboxamide (R04560, EC 2.1.2.3). Catalysed by phosphoribosylaminoimidazolecarboxamide formyltransferase / IMP cyclohydrolase: purH (NJ69_21800).
11) 1-(5'-Phosphoribosyl)-5-formamido-4-imidazolecarboxamide <=> IMP. IMP + H2O <=> 1-(5'-Phosphoribosyl)-5-formamido-4-imidazolecarboxamide (R01127, EC 3.5.4.10). Catalysed by phosphoribosylaminoimidazolecarboxamide formyltransferase / IMP cyclohydrolase: purH.

Adenine ribonucleotide degradation, AMP => Urate (module M00958, complete in this genome):
1) AMP => IMP. Reaction R00181. No gene is listed for this step.
2) IMP => Inosine. IMP + H2O <=> Inosine + Orthophosphate (R01126, EC 3.1.3.5, 3.1.3.-). Catalysed by 5'-nucleotidase: NJ69_20585; 5'/3'-nucleotidase: NJ69_12730; GMP/IMP 5'-nucleotidase: NJ69_17220.
3) From the substrate of step 1: AMP => Adenosine. AMP + H2O <=> Adenosine + Orthophosphate (R00183, EC 3.1.3.5). Catalysed by 5'-nucleotidase: NJ69_20585; 5'/3'-nucleotidase: NJ69_12730.
4) Adenosine => Inosine. Adenosine + H2O <=> Inosine + Ammonia (R01560, EC 3.5.4.4). Catalysed by purine-nucleoside/S-methyl-5'-thioadenosine phosphorylase / adenosine deaminase: NJ69_00615.
5) Inosine <=> Hypoxanthine. Inosine + Orthophosphate <=> Hypoxanthine + alpha-D-Ribose 1-phosphate (R01863, EC 2.4.2.1). Catalysed by purine-nucleoside/S-methyl-5'-thioadenosine phosphorylase / adenosine deaminase: NJ69_00615; purine/pyrimidine-nucleoside phosphorylase: NJ69_10585.
6) Hypoxanthine => Xanthine. Hypoxanthine + NAD+ + H2O <=> Xanthine + NADH + H+ (R01768, EC 1.17.1.4). Catalysed by xanthine dehydrogenase YagR molybdenum-binding subunit: NJ69_07545; xanthine dehydrogenase YagS FAD-binding subunit: NJ69_07550; xanthine dehydrogenase small subunit: NJ69_04135; xanthine dehydrogenase large subunit: NJ69_04130; xanthine dehydrogenase YagT iron-sulfur-binding subunit: NJ69_07555.
7) Xanthine => Urate. Xanthine + NAD+ + H2O <=> Urate + NADH + H+ (R02103, EC 1.17.1.4). Catalysed by xanthine dehydrogenase YagR molybdenum-binding subunit: NJ69_07545; xanthine dehydrogenase YagS FAD-binding subunit: NJ69_07550; xanthine dehydrogenase small subunit: NJ69_04135; xanthine dehydrogenase large subunit: NJ69_04130; xanthine dehydrogenase YagT iron-sulfur-binding subunit: NJ69_07555.

Guanine ribonucleotide biosynthesis, IMP => GDP,GTP (module M00050, complete in this genome):
1) IMP => Xanthosine 5'-phosphate. IMP + NAD+ + H2O <=> Xanthosine 5'-phosphate + NADH + H+ (R01130, EC 1.1.1.205). Catalysed by IMP dehydrogenase: NJ69_01720.
2) Xanthosine 5'-phosphate => GMP. ATP + Xanthosine 5'-phosphate + Ammonia <=> AMP + Diphosphate + GMP (R01230, EC 6.3.5.2). Catalysed by GMP synthase (glutamine-hydrolysing): guaA (NJ69_01725). Alternatively: ATP + Xanthosine 5'-phosphate + L-Glutamine + H2O <=> AMP + Diphosphate + GMP + L-Glutamate (R01231, EC 6.3.5.2). Catalysed by GMP synthase (glutamine-hydrolysing): guaA.
3) GMP <=> GDP. ATP + GMP <=> ADP + GDP (R00332, EC 2.7.4.8). Catalysed by guanylate kinase: NJ69_19595.
4) GDP <=> GTP. ATP + GDP <=> ADP + GTP (R00330, EC 2.7.4.6). Catalysed by nucleoside-diphosphate kinase: NJ69_01065.

Adenine ribonucleotide biosynthesis, IMP => ADP,ATP (module M00049, complete in this genome):
1) IMP => N6-(1,2-Dicarboxyethyl)-AMP. GTP + IMP + L-Aspartate <=> GDP + Orthophosphate + N6-(1,2-Dicarboxyethyl)-AMP (R01135, EC 6.3.4.4). Catalysed by adenylosuccinate synthase: NJ69_21430.
2) N6-(1,2-Dicarboxyethyl)-AMP => AMP. N6-(1,2-Dicarboxyethyl)-AMP <=> Fumarate + AMP (R01083, EC 4.3.2.2). Catalysed by adenylosuccinate lyase: NJ69_09535.
3) AMP <=> ADP. ATP + AMP <=> 2 ADP (R00127, EC 2.7.4.3). Catalysed by adenylate kinase: NJ69_01975.
4) ADP <=> ATP. ATP + NDP <=> ADP + Nucleoside triphosphate (R00331, EC 2.7.4.6). Catalysed by nucleoside-diphosphate kinase: NJ69_01065.

Deoxyribonucleotide biosynthesis, ADP/GDP/CDP/UDP => dATP/dGTP/dCTP/dUTP (module M00053, complete in this genome):
1) ADP => dADP. dADP + Thioredoxin disulfide + H2O <=> Thioredoxin + ADP (R02017, EC 1.17.4.1). Catalysed by ribonucleoside-diphosphate reductase alpha chain: NJ69_02685; ribonucleoside-diphosphate reductase beta chain: NJ69_02680.
2) dADP <=> dATP. ATP + dADP <=> ADP + dATP (R01137, EC 2.7.4.6). Catalysed by nucleoside-diphosphate kinase: NJ69_01065.
3) New starting compound: GDP => dGDP. dGDP + Thioredoxin disulfide + H2O <=> GDP + Thioredoxin (R02019, EC 1.17.4.1). Catalysed by ribonucleoside-diphosphate reductase alpha chain: NJ69_02685; ribonucleoside-diphosphate reductase beta chain: NJ69_02680.
4) dGDP <=> dGTP. ATP + dGDP <=> ADP + dGTP (R01857, EC 2.7.4.6). Catalysed by nucleoside-diphosphate kinase: NJ69_01065.
5) New starting compound: CDP => dCDP. dCDP + Thioredoxin disulfide + H2O <=> Thioredoxin + CDP (R02024, EC 1.17.4.1). Catalysed by ribonucleoside-diphosphate reductase alpha chain: NJ69_02685; ribonucleoside-diphosphate reductase beta chain: NJ69_02680.
6) dCDP => dCTP. ATP + dCDP <=> ADP + dCTP (R02326, EC 2.7.4.6). Catalysed by nucleoside-diphosphate kinase: NJ69_01065.
7) New starting compound: UDP => dUDP. dUDP + Thioredoxin disulfide + H2O <=> Thioredoxin + UDP (R02018, EC 1.17.4.1). Catalysed by ribonucleoside-diphosphate reductase alpha chain: NJ69_02685; ribonucleoside-diphosphate reductase beta chain: NJ69_02680.
8) dUDP => dUTP. ATP + dUDP <=> ADP + dUTP (R02331, EC 2.7.4.6). Catalysed by nucleoside-diphosphate kinase: NJ69_01065.

Guanine ribonucleotide degradation, GMP => Urate (module M00959, complete in this genome):
1) GMP => Guanosine. GMP + H2O <=> Guanosine + Orthophosphate (R01227, EC 3.1.3.5, 3.1.3.-). Catalysed by 5'-nucleotidase: NJ69_20585; 5'/3'-nucleotidase: NJ69_12730; GMP/IMP 5'-nucleotidase: NJ69_17220.
2) Guanosine <=> Guanine. Guanosine + Orthophosphate <=> Guanine + alpha-D-Ribose 1-phosphate (R02147, EC 2.4.2.1). Catalysed by purine-nucleoside/S-methyl-5'-thioadenosine phosphorylase / adenosine deaminase: NJ69_00615; purine/pyrimidine-nucleoside phosphorylase: NJ69_10585.
3) Guanine => Xanthine. Guanine + H2O <=> Xanthine + Ammonia (R01676, EC 3.5.4.3). Catalysed by guanine deaminase: NJ69_04120.
4) Xanthine => Urate. Reaction R02103 (NJ69_07545, NJ69_07550, NJ69_04135, NJ69_04130, NJ69_07555), as in step 7 of module M00958.

Purine degradation, xanthine => urea (module M00546, partly present):
1) Xanthine => Urate. Reaction R02103 (NJ69_07545, NJ69_07550, NJ69_04135, NJ69_04130, NJ69_07555), as in step 7 of module M00958.
2) Urate => 5-Hydroxyisourate. Urate + NADH + H+ + Oxygen <=> 5-Hydroxyisourate + NAD+ + H2O (R09514, EC 1.14.13.113). Catalysed by FAD-dependent urate hydroxylase: NJ69_04175.
3) 5-Hydroxyisourate => 5-Hydroxy-2-oxo-4-ureido-2,5-dihydro-1H-imidazole-5-carboxylate. 5-Hydroxyisourate + H2O <=> 5-Hydroxy-2-oxo-4-ureido-2,5-dihydro-1H-imidazole-5-carboxylate (R06601, EC 3.5.2.17). Catalysed by 5-hydroxyisourate hydrolase: NJ69_04345.
4) 5-Hydroxy-2-oxo-4-ureido-2,5-dihydro-1H-imidazole-5-carboxylate => (S)-Allantoin. 5-Hydroxy-2-oxo-4-ureido-2,5-dihydro-1H-imidazole-5-carboxylate <=> (S)-Allantoin + CO2 (R06604, EC 4.1.1.97). Catalysed by 2-oxo-4-hydroxy-4-carboxy-5-ureidoimidazoline decarboxylase: NJ69_04335.
5) (S)-Allantoin <=> Allantoate. (S)-Allantoin + H2O <=> Allantoate (R02425, EC 3.5.2.5). Catalysed by allantoinase: NJ69_04340.
6) Allantoate <=> Urea. Reaction R02422. No gene is listed for this step.

Further reactions:
  D-Ribose 5-phosphate => 5-Phospho-alpha-D-ribose 1-diphosphate. ATP + D-Ribose 5-phosphate <=> AMP + 5-Phospho-alpha-D-ribose 1-diphosphate (R01049, EC 2.7.6.1). Catalysed by ribose-phosphate pyrophosphokinase: NJ69_14570.
  1-(5'-Phosphoribosyl)-5-amino-4-imidazolecarboxamide <=> 5-Amino-4-imidazolecarboxyamide. 1-(5'-Phosphoribosyl)-5-amino-4-imidazolecarboxamide + Diphosphate <=> 5-Amino-4-imidazolecarboxyamide + 5-Phospho-alpha-D-ribose 1-diphosphate (R04378, EC 2.4.2.7). Catalysed by adenine phosphoribosyltransferase: NJ69_10680.
  AMP => Adenine. AMP + H2O <=> Adenine + D-Ribose 5-phosphate (R00182, EC 3.2.2.4). Catalysed by AMP nucleosidase: NJ69_15520; pyrimidine/purine-5'-nucleotide nucleosidase: NJ69_05775.
  Adenine => Hypoxanthine. Adenine + H2O <=> Hypoxanthine + Ammonia (R01244, EC 3.5.4.2). Catalysed by adenine deaminase: NJ69_22075.
  Hypoxanthine => IMP. IMP + Diphosphate <=> Hypoxanthine + 5-Phospho-alpha-D-ribose 1-diphosphate (R01132, EC 2.4.2.8). Catalysed by hypoxanthine phosphoribosyltransferase: NJ69_14475.
  dAMP <=> dADP. ATP + dAMP <=> ADP + dADP (R01547, EC 2.7.4.3). Catalysed by adenylate kinase: NJ69_01975.
  dAMP <=> Deoxyadenosine. dAMP + H2O <=> Deoxyadenosine + Orthophosphate (R02088, EC 3.1.3.5). Catalysed by 5'-nucleotidase: NJ69_20585; 5'/3'-nucleotidase: NJ69_12730.
  AMP <=> Adenine. AMP + Diphosphate <=> Adenine + 5-Phospho-alpha-D-ribose 1-diphosphate (R00190, EC 2.4.2.7). Catalysed by adenine phosphoribosyltransferase: NJ69_10680.
  Adenosine <=> Adenine. Adenosine + Orthophosphate <=> Adenine + alpha-D-Ribose 1-phosphate (R01561, EC 2.4.2.1). Catalysed by purine-nucleoside/S-methyl-5'-thioadenosine phosphorylase / adenosine deaminase: NJ69_00615; purine/pyrimidine-nucleoside phosphorylase: NJ69_10585.
  Xanthine => Xanthosine 5'-phosphate. Xanthosine 5'-phosphate + Diphosphate <=> Xanthine + 5-Phospho-alpha-D-ribose 1-diphosphate (R02142, EC 2.4.2.22, 2.4.2.8). Catalysed by hypoxanthine phosphoribosyltransferase: NJ69_14475; xanthine phosphoribosyltransferase: NJ69_18285.
  Xanthosine 5'-phosphate => Xanthosine. Xanthosine 5'-phosphate + H2O <=> Xanthosine + Orthophosphate (R02719, EC 3.1.3.5). Catalysed by 5'-nucleotidase: NJ69_20585; 5'/3'-nucleotidase: NJ69_12730.
  Xanthosine <=> Xanthine. Xanthosine + Orthophosphate <=> Xanthine + alpha-D-Ribose 1-phosphate (R02297, EC 2.4.2.1). Catalysed by purine/pyrimidine-nucleoside phosphorylase: NJ69_10585.
  (S)-Allantoin <=> (R)(-)-Allantoin (R03925, EC 5.1.99.3). Catalysed by allantoin racemase: NJ69_10695.
  (S)-Ureidoglycine => (S)-Ureidoglycolate. (S)-Ureidoglycine + H2O <=> (S)-Ureidoglycolate + Ammonia (R05554, EC 3.5.3.26). Catalysed by (S)-ureidoglycine aminohydrolase: NJ69_07490.
  (S)-Ureidoglycolate <=> Urea + Glyoxylate. (S)-Ureidoglycolate <=> Glyoxylate + Urea (R00776, EC 4.3.2.3). Catalysed by ureidoglycolate lyase: NJ69_04330.
  Urea => HCO3- + Ammonia. Urea + 2 H2O <=> HCO3- + 2 Ammonia (R13420, EC 3.5.1.5). Catalysed by urease subunit alpha: ureC (NJ69_05860); urease subunit beta: ureB (NJ69_05855); urease subunit gamma: ureA (NJ69_05850).
  Carbamoyl phosphate => HCO3- + Ammonia. ATP + Ammonia + HCO3- <=> ADP + Carbamoyl phosphate + H2O (R00150, EC 2.7.2.2). Catalysed by carbamate kinase: NJ69_01545.
  P1,P4-Bis(5'-adenosyl)tetraphosphate => ADP. P1,P4-Bis(5'-adenosyl)tetraphosphate + H2O <=> 2 ADP (R00125, EC 3.6.1.41). Catalysed by bis(5'-nucleosyl)-tetraphosphatase (symmetrical): NJ69_16610.
  ATP => AMP. ATP + H2O <=> AMP + Diphosphate (R00087, EC 3.6.1.9). Catalysed by nucleoside triphosphate diphosphatase: NJ69_02800.
  ATP => 3',5'-Cyclic AMP. ATP <=> 3',5'-Cyclic AMP + Diphosphate (R00089, EC 4.6.1.1). Catalysed by adenylate cyclase, class 1: NJ69_17620.
  3',5'-Cyclic AMP => AMP. 3',5'-Cyclic AMP + H2O <=> AMP (R00191, EC 3.1.4.53). Catalysed by 3',5'-cyclic-AMP phosphodiesterase: NJ69_21290.
  Guanine => GMP. GMP + Diphosphate <=> Guanine + 5-Phospho-alpha-D-ribose 1-diphosphate (R01229, EC 2.4.2.22, 2.4.2.8). Catalysed by hypoxanthine phosphoribosyltransferase: NJ69_14475; xanthine phosphoribosyltransferase: NJ69_18285.
  dGTP => dGMP. dGTP + H2O <=> dGMP + Diphosphate (R01855, EC 3.6.1.-). Catalysed by XTP/dITP diphosphohydrolase: NJ69_20070.
  dGMP <=> Deoxyguanosine. dGMP + H2O <=> Deoxyguanosine + Orthophosphate (R01968, EC 3.1.3.5). Catalysed by 5'-nucleotidase: NJ69_20585; 5'/3'-nucleotidase: NJ69_12730.
  dGMP <=> dGDP. ATP + dGMP <=> ADP + dGDP (R02090, EC 2.7.4.8). Catalysed by guanylate kinase: NJ69_19595.
  N6-Succino-2-amino-2'-deoxyadenylate => dZMP. N6-Succino-2-amino-2'-deoxyadenylate <=> dZMP + Fumarate (R12851, EC 4.3.2.2). Catalysed by adenylosuccinate lyase: NJ69_09535.
  dZMP => dZDP. dZMP + ATP <=> dZDP + ADP (R12852, EC 2.7.4.8). Catalysed by guanylate kinase: NJ69_19595.
  dZDP => dZTP. dZDP + ATP <=> dZTP + ADP (R12853, EC 2.7.4.6). Catalysed by nucleoside-diphosphate kinase: NJ69_01065.
  dGTP => Deoxyguanosine. dGTP + H2O <=> Deoxyguanosine + Triphosphate (R01856, EC 3.1.5.1). Catalysed by dGTPase: NJ69_04475.
  GTP => GMP. GTP + H2O <=> GMP + Diphosphate (R00426, EC 3.6.1.9). Catalysed by nucleoside triphosphate diphosphatase: NJ69_02800.
  GTP => Guanosine 3'-diphosphate 5'-triphosphate. ATP + GTP <=> AMP + Guanosine 3'-diphosphate 5'-triphosphate (R00429, EC 2.7.6.5). Catalysed by GTP pyrophosphokinase: relA (NJ69_02795); GTP diphosphokinase / guanosine-3',5'-bis(diphosphate) 3'-diphosphatase: NJ69_19570.
  Guanosine 3'-diphosphate 5'-triphosphate <=> Guanosine 3',5'-bis(diphosphate). Guanosine 3'-diphosphate 5'-triphosphate + H2O <=> Guanosine 3',5'-bis(diphosphate) + Orthophosphate (R03409, EC 3.6.1.11, 3.6.1.40). Catalysed by exopolyphosphatase / guanosine-5'-triphosphate,3'-diphosphate pyrophosphatase: NJ69_18230.
  Guanosine 3',5'-bis(diphosphate) <=> GDP. Guanosine 3',5'-bis(diphosphate) + H2O <=> GDP + Diphosphate (R00336, EC 3.1.7.2). Catalysed by GTP diphosphokinase / guanosine-3',5'-bis(diphosphate) 3'-diphosphatase: NJ69_19570.
  GTP => 3',5'-Cyclic GMP. GTP <=> 3',5'-Cyclic GMP + Diphosphate (R00434, EC 4.6.1.1). Catalysed by adenylate cyclase, class 1: NJ69_17620.
  IDP <=> ITP. ATP + IDP <=> ADP + ITP (R00722, EC 2.7.4.6). Catalysed by nucleoside-diphosphate kinase: NJ69_01065.
  ITP => IMP. ITP + H2O <=> IMP + Diphosphate (R00720, EC 3.6.1.66). Catalysed by XTP/dITP diphosphohydrolase: NJ69_20070; nucleoside triphosphate diphosphatase: NJ69_02800.
  ADP-ribose => D-Ribose 5-phosphate. ADP-ribose + H2O <=> AMP + D-Ribose 5-phosphate (R01054, EC 3.6.1.13, 3.6.1.-). Catalysed by ADP-ribose diphosphatase: nudF (NJ69_21280); ADP compounds hydrolase: NJ69_17215.
  alpha-D-Ribose 1-phosphate <=> D-Ribose 5-phosphate (R01057, EC 5.4.2.2). Catalysed by phosphoglucomutase: NJ69_08420; phosphomannomutase / phosphoglucomutase: NJ69_18405.
  XTP => Xanthosine 5'-phosphate. XTP + H2O <=> Xanthosine 5'-phosphate + Diphosphate (R02720, EC 3.6.1.66). Catalysed by XTP/dITP diphosphohydrolase: NJ69_20070.
  dIDP <=> dITP. ATP + dIDP <=> ADP + dITP (R03530, EC 2.7.4.6). Catalysed by nucleoside-diphosphate kinase: NJ69_01065.
  dITP => 2'-Deoxyinosine 5'-phosphate. dITP + H2O <=> 2'-Deoxyinosine 5'-phosphate + Diphosphate (R03531, EC 3.6.1.66). Catalysed by XTP/dITP diphosphohydrolase: NJ69_20070.
  3'-AMP => Adenosine. 3'-AMP + H2O <=> Adenosine + Orthophosphate (R01562, EC 3.1.3.6). Catalysed by 5'/3'-nucleotidase: NJ69_12730.
  Guanosine 3'-phosphate => Guanosine. Guanosine 3'-phosphate + H2O <=> Guanosine + Orthophosphate (R02148, EC 3.1.3.6). Catalysed by 5'/3'-nucleotidase: NJ69_12730.
  Sulfate => Adenylyl sulfate. ATP + Sulfate <=> Diphosphate + Adenylyl sulfate (R00529, EC 2.7.7.4). Catalysed by bifunctional enzyme CysN/CysC: NJ69_13745; sulfate adenylyltransferase subunit 2: NJ69_13755.
  Adenylyl sulfate => 3'-Phosphoadenylyl sulfate. ATP + Adenylyl sulfate <=> ADP + 3'-Phosphoadenylyl sulfate (R00509, EC 2.7.1.25). Catalysed by bifunctional enzyme CysN/CysC: NJ69_13745.

Modules complete in this genome:
  De novo purine biosynthesis, PRPP + glutamine => IMP (M00048)
  Adenine ribonucleotide biosynthesis, IMP => ADP,ATP (M00049)
  Guanine ribonucleotide biosynthesis, IMP => GDP,GTP (M00050)
  Deoxyribonucleotide biosynthesis, ADP/GDP/CDP/UDP => dATP/dGTP/dCTP/dUTP (M00053)
  PRPP biosynthesis, ribose-5P => PRPP (M00005)
  Guanine ribonucleotide degradation, GMP => Urate (M00959)
  Adenine ribonucleotide degradation, AMP => Urate (M00958)
